# Lysine degradation - Scandinavium goeteborgense
KEGG pathway sgoe00310
Organism: Scandinavium goeteborgense (Prokaryotes > Bacteria > Enterobacteria > Scandinavium)
Genes are placed on KEGG's reference pathway by orthology. The organism may not use every step.
Class: Metabolism > Amino acid metabolism

Lysine degradation, bacteria, L-lysine => succinate (module M00956, partly present):
1) L-Lysine => Cadaverine. L-Lysine <=> Cadaverine + CO2 (R00462, EC 4.1.1.18). Catalysed by lysine decarboxylase: A8O29_018670.
2) Cadaverine => 5-Aminopentanal. Cadaverine + 2-Oxoglutarate <=> 5-Aminopentanal + L-Glutamate (R12214, EC 2.6.1.82). Catalysed by putrescine aminotransferase: ygjG (A8O29_003720).
3) 5-Aminopentanal => 5-Aminopentanoate. 5-Aminopentanal + NAD+ + H2O <=> 5-Aminopentanoate + NADH + H+ (R12215, EC 1.2.1.19). Catalysed by aminobutyraldehyde dehydrogenase: patD (A8O29_012055).
4) 5-Aminopentanoate <=> 5-Oxopentanoate. Reaction R02274. No gene is listed for this step.
5) 5-Oxopentanoate <=> Glutarate. 5-Oxopentanoate + NAD+ + H2O <=> Glutarate + NADH + H+ (R02401, EC 1.2.1.20). Catalysed by succinate-semialdehyde dehydrogenase / glutarate-semialdehyde dehydrogenase: A8O29_002950.
6) Glutarate + 2-Oxoglutarate => (S)-2-Hydroxyglutarate + Succinate. Reaction R12216. No gene is listed for this step.
7) (S)-2-Hydroxyglutarate => 2-Oxoglutarate. Reaction R12217. No gene is listed for this step.

Further reactions:
- Crotonoyl-CoA => (S)-3-Hydroxybutanoyl-CoA. (S)-3-Hydroxybutanoyl-CoA <=> Crotonoyl-CoA + H2O (R03026, EC 4.2.1.17). Catalysed by enoyl-CoA hydratase: A8O29_012305; 3-hydroxyacyl-CoA dehydrogenase / enoyl-CoA hydratase / 3-hydroxybutyryl-CoA epimerase: fadJ (A8O29_006805); 3-hydroxyacyl-CoA dehydrogenase / enoyl-CoA hydratase / 3-hydroxybutyryl-CoA epimerase / enoyl-CoA isomerase: fadB (A8O29_021490).
- (S)-3-Hydroxybutanoyl-CoA <=> Acetoacetyl-CoA. (S)-3-Hydroxybutanoyl-CoA + NAD+ <=> Acetoacetyl-CoA + NADH + H+ (R01975, EC 1.1.1.35). Catalysed by 3-hydroxyacyl-CoA dehydrogenase / enoyl-CoA hydratase / 3-hydroxybutyryl-CoA epimerase: fadJ; 3-hydroxyacyl-CoA dehydrogenase / enoyl-CoA hydratase / 3-hydroxybutyryl-CoA epimerase / enoyl-CoA isomerase: fadB.
- Acetoacetyl-CoA => Acetyl-CoA. 2 Acetyl-CoA <=> CoA + Acetoacetyl-CoA (R00238, EC 2.3.1.9). Catalysed by acetyl-CoA C-acetyltransferase: A8O29_000490, A8O29_004680.
- L-Lysine <=> D-Lysine (R00460, EC 5.1.1.10). Catalysed by amino-acid racemase: A8O29_004705.
- 2-Oxoadipate => (R)-2-Hydroxyglutarate. 2-Oxoadipate + Oxygen <=> (R)-2-Hydroxyglutarate + CO2 (R13011, EC 1.13.11.93). Catalysed by 2-oxoadipate dioxygenase/decarboxylase: A8O29_012200.
- (R)-2-Hydroxyglutarate <=> 2-Oxoglutarate (R13036, EC 1.1.-.-). Catalysed by (R)-2-hydroxyglutarate dehydrogenase: A8O29_010260.
- [Dihydrolipoyllysine-residue succinyltransferase] S-glutaryldihydrolipoyllysine => Glutaryl-CoA. Glutaryl-CoA + Enzyme N6-(dihydrolipoyl)lysine <=> CoA + [Dihydrolipoyllysine-residue succinyltransferase] S-glutaryldihydrolipoyllysine (R02571, EC 2.3.1.61). Catalysed by 2-oxoglutarate dehydrogenase E2 component (dihydrolipoamide succinyltransferase): odhB (A8O29_016045).
- Enzyme N6-(dihydrolipoyl)lysine => Enzyme N6-(lipoyl)lysine. Enzyme N6-(dihydrolipoyl)lysine + NAD+ <=> Enzyme N6-(lipoyl)lysine + NADH + H+ (R07618, EC 1.8.1.4). Catalysed by dihydrolipoyl dehydrogenase: lpdA (A8O29_019015).
- 4-Trimethylammoniobutanal => 4-Trimethylammoniobutanoate. 4-Trimethylammoniobutanal + NAD+ + H2O <=> 4-Trimethylammoniobutanoate + NADH + H+ (R03283, EC 1.2.1.3). Catalysed by aldehyde dehydrogenase (NAD+): A8O29_004180.
